Pathway: Other types of O-glycan biosynthesis - Streptomyces poriferorum
KEGG pathway spof00514
Organism: Streptomyces poriferorum (Prokaryotes > Bacteria > Actinomycetota > Streptomyces)
Derived from the reference map by orthology, which does not show that the pathway is active here.
Class: Metabolism > Glycan biosynthesis and metabolism

Reactions:
  Dolichyl phosphate D-mannose + [Protein]-L-serine <=> Dolichyl phosphate + G13027 (R07620, EC 2.4.1.109). Catalysed by dolichyl-phosphate-mannose-protein mannosyltransferase: P8A21_15660.
